Organism: Cupriavidus taiwanensis LMG 19424. Proteins placed by automatic annotation (unreviewed entries).

Sub-pathway: phenylpyruvate from prephenate
Step 1 of 1: prephenate dehydratase (EC 4.2.1.51); chorismate mutase (EC 5.4.99.5). Genes: pheA (RALTA_A0773, B3R365)
  prephenate + H(+) = 3-phenylpyruvate + CO2 + H2O [RHEA:21648]
  chorismate = prephenate [RHEA:13897]

Pathway: L-phenylalanine biosynthesis (amino-acid biosynthesis) in Cupriavidus taiwanensis LMG 19424.
